Organism: Kibdelosporangium aridum. Proteins placed by automatic annotation (unreviewed entries).

Sub-pathway: malonyl-CoA from acetyl-CoA
Step 1 of 1: acetyl-CoA carboxytransferase (EC 2.1.3.15). Genes: SAMN05661093_02522 (A0A1W2CVF3)
  N(6)-carboxybiotinyl-L-lysyl-[protein] + acetyl-CoA = N(6)-biotinyl-L-lysyl-[protein] + malonyl-CoA [RHEA:54728]

Pathway: malonyl-CoA biosynthesis (lipid metabolism) in Kibdelosporangium aridum.
